Pantothenate and CoA biosynthesis - Phascolarctos cinereus (koala)
KEGG pathway pcw00770
Organism: Phascolarctos cinereus (koala) (Eukaryotes > Animals > Mammals > other Metatheria)
Genes are placed on KEGG's reference pathway by orthology. The organism may not use every step.
Class: Metabolism > Metabolism of cofactors and vitamins

Coenzyme A biosynthesis, pantothenate => CoA (module M00120, complete in this genome):
1. Pantothenate => D-4'-Phosphopantothenate. ATP + Pantothenate <=> ADP + D-4'-Phosphopantothenate (R03018, EC 2.7.1.33). Catalysed by type II pantothenate kinase: PANK3 (110212324), PANK2 (110218366), PANK1 (110192748).
2. D-4'-Phosphopantothenate => (R)-4'-Phosphopantothenoyl-L-cysteine. ATP + D-4'-Phosphopantothenate + L-Cysteine <=> AMP + Diphosphate + (R)-4'-Phosphopantothenoyl-L-cysteine (R04230, EC 6.3.2.51). Catalysed by phosphopantothenate---cysteine ligase (ATP): PPCS (110206225).
3. (R)-4'-Phosphopantothenoyl-L-cysteine => Pantetheine 4'-phosphate. (R)-4'-Phosphopantothenoyl-L-cysteine <=> Pantetheine 4'-phosphate + CO2 (R03269, EC 4.1.1.36). Catalysed by phosphopantothenoylcysteine decarboxylase: PPCDC (110214013).
4. Pantetheine 4'-phosphate <=> Dephospho-CoA. ATP + Pantetheine 4'-phosphate <=> Diphosphate + Dephospho-CoA (R03035, EC 2.7.7.3). Catalysed by phosphopantetheine adenylyltransferase / dephospho-CoA kinase: COASY (110198394).
5. Dephospho-CoA => CoA. ATP + Dephospho-CoA <=> ADP + CoA (R00130, EC 2.7.1.24). Catalysed by phosphopantetheine adenylyltransferase / dephospho-CoA kinase: COASY.

Pyrimidine degradation, uracil => beta-alanine, thymine => 3-aminoisobutanoate (module M00046, complete in this genome):
1. Uracil <=> 5,6-Dihydrouracil. 5,6-Dihydrouracil + NADP+ <=> Uracil + NADPH + H+ (R00978, EC 1.3.1.2). Catalysed by dihydropyrimidine dehydrogenase (NADP+): DPYD (110217286).
2. 5,6-Dihydrouracil => 3-Ureidopropionate. 5,6-Dihydrouracil + H2O <=> 3-Ureidopropionate (R02269, EC 3.5.2.2). Catalysed by dihydropyrimidinase: DPYS (110196656).
3. 3-Ureidopropionate => beta-Alanine. 3-Ureidopropionate + H2O <=> beta-Alanine + CO2 + Ammonia (R00905, EC 3.5.1.6). Catalysed by beta-ureidopropionase: UPB1 (110201762).
4. New starting compound: Thymine => (R)-5,6-Dihydrothymine. (R)-5,6-Dihydrothymine + NADP+ <=> Thymine + NADPH + H+ (R01415, EC 1.3.1.2). Catalysed by dihydropyrimidine dehydrogenase (NADP+): DPYD.
5. (R)-5,6-Dihydrothymine => (R)-3-Ureidoisobutyrate. (R)-5,6-Dihydrothymine + H2O <=> (R)-3-Ureidoisobutyrate (R03055, EC 3.5.2.2). Catalysed by dihydropyrimidinase: DPYS.
6. (R)-3-Ureidoisobutyrate => (R)-3-Amino-2-methylpropanoate. (R)-3-Ureidoisobutyrate + H2O <=> (R)-3-Amino-2-methylpropanoate + CO2 + Ammonia (R04666, EC 3.5.1.6). Catalysed by beta-ureidopropionase: UPB1.

Further reactions:
- L-Valine <=> 3-Methyl-2-oxobutanoic acid. L-Valine + 2-Oxoglutarate <=> 3-Methyl-2-oxobutanoic acid + L-Glutamate (R01214, EC 2.6.1.42). Catalysed by branched-chain amino acid aminotransferase: BCAT1 (110193333), BCAT2 (110219696).
- L-Aspartate => beta-Alanine. L-Aspartate <=> beta-Alanine + CO2 (R00489, EC 4.1.1.11). Catalysed by sulfinoalanine decarboxylase / aspartate 1-decarboxylase: GADL1 (110213166), CSAD (110194071).
- 3-Aminopropanal => beta-Alanine. 3-Aminopropanal + NAD+ + H2O <=> beta-Alanine + NADH + H+ (R00904, EC 1.2.1.3). Catalysed by aldehyde dehydrogenase (NAD+): ALDH2 (110196807), ALDH3A2 (110222089), ALDH1B1 (110220571), ALDH16A1 (110219698).
- Pantetheine 4'-phosphate <=> Dephospho-CoA. Dephospho-CoA + H2O <=> Pantetheine 4'-phosphate + AMP (R03036, EC 3.6.1.9). Catalysed by ectonucleotide pyrophosphatase/phosphodiesterase family member 1/3: ENPP3 (110208874), ENPP1 (110208877).
- CoA + Apo-[acyl-carrier protein] => Acyl-carrier protein + Adenosine 3',5'-bisphosphate. CoA + Apo-[acyl-carrier protein] <=> Adenosine 3',5'-bisphosphate + Acyl-carrier protein (R01625, EC 2.7.8.-). Catalysed by 4'-phosphopantetheinyl transferase: AASDHPPT (110214943).
- Pantetheine => Pantetheine 4'-phosphate. ATP + Pantetheine <=> ADP + Pantetheine 4'-phosphate (R02971, EC 2.7.1.33). Catalysed by type II pantothenate kinase: PANK3, PANK2, PANK1.
- Pantetheine => Pantothenate. Pantetheine + H2O <=> Pantothenate + Cysteamine (R02973, EC 3.5.1.92). Catalysed by pantetheine hydrolase: 110208893, 110208894.
- N-((R)-Pantothenoyl)-L-cysteine => (R)-4'-Phosphopantothenoyl-L-cysteine. ATP + N-((R)-Pantothenoyl)-L-cysteine <=> ADP + (R)-4'-Phosphopantothenoyl-L-cysteine (R04391, EC 2.7.1.33). Catalysed by type II pantothenate kinase: PANK3, PANK2, PANK1.

Compounds on the reference map, across all species:
CoA; Pyruvate; L-Aspartate; Adenosine 3',5'-bisphosphate; L-Cysteine; beta-Alanine; Uracil; 3-Methyl-2-oxobutanoic acid; L-Valine; Acyl-carrier protein; 5,6-Dihydrouracil; (R)-Pantoate; Spermine; Pantetheine; Pantothenate; Dephospho-CoA; 2-Dehydropantoate; (R)-4-Dehydropantoate; (R)-3,3-Dimethylmalate; Pantetheine 4'-phosphate; 3-Ureidopropionate; D-4'-Phosphopantothenate; Apo-[acyl-carrier protein]; N-((R)-Pantothenoyl)-L-cysteine; (R)-2,3-Dihydroxy-3-methylbutanoate; (R)-4'-Phosphopantothenoyl-L-cysteine; 3-Aminopropanal; Pantothenol; (S)-2-Acetolactate; (R)-4-Phosphopantoate

Modules complete in this genome:
- Pyrimidine degradation, uracil => beta-alanine, thymine => 3-aminoisobutanoate (M00046)
- Coenzyme A biosynthesis, pantothenate => CoA (M00120)

Related pathways:
- Glycolysis / Gluconeogenesis; Pyrimidine metabolism; Alanine, aspartate and glutamate metabolism; Cysteine and methionine metabolism; Arginine and proline metabolism; beta-Alanine metabolism; Propanoate metabolism
